Pyridoxal phosphate biosynthesis in Bacillus anthracis Ames

Genome GCF_000007845.1 (Bacilli); 4 of 8 orthologous groups present.

- PdxB, 4-phosphoerythronate dehydrogenase (COG1052; EC 1.1.1.290): BA_RS07050 (WP_001062845.1, 323 aa), BA_RS24245 (WP_001205011.1, 330 aa)
  4-phospho-D-erythronate + NAD(+) = (R)-3-hydroxy-2-oxo-4-phosphooxybutanoate + NADH + H(+)
- dxs, Deoxyxylulose-5-phosphate synthase (COG1154; EC 2.2.1.7): BA_RS20680 (WP_000366447.1, 630 aa)
  D-glyceraldehyde 3-phosphate + pyruvate + H(+) = 1-deoxy-D-xylulose 5-phosphate + CO2
- SNZ1, Pyridoxal 5'-phosphate synthase subunit PdxS (COG0214; EC 4.3.3.6): BA_RS00075 (WP_000186153.1, 295 aa)
  aldehydo-D-ribose 5-phosphate + D-glyceraldehyde 3-phosphate + L-glutamine = pyridoxal 5'-phosphate + L-glutamate + phosphate + 3 H2O + H(+)
- SNZ2, Pyridoxal 5'-phosphate synthase subunit PdxT (glutamine amidotransferase) (COG0311; EC 4.3.3.6): BA_RS00080 (WP_000238798.1, 196 aa)
  aldehydo-D-ribose 5-phosphate + D-glyceraldehyde 3-phosphate + L-glutamine = pyridoxal 5'-phosphate + L-glutamate + phosphate + 3 H2O + H(+)
Not found in this genome: pdxA (COG1995), pdxJ (COG0854), pdxK (COG2240), pdxH (COG0259)
